sucrose biosynthesis II

Organism: Zea mays P39
Source: MaizeGDB_E2P2_P39 E2P2 pathway table (computationally predicted pathway/genome database)

Identifier: PWY-7238
Synonyms: sucrose biosynthesis II (from starch degradation intermediates); sucrose biosynthesis II (plant cytosol)
Pathway class: Sucrose Biosynthesis
Linked pathways: maltose -> TRANS-RXN-239 -> starch degradation II; D-glucopyranose -> starch degradation II -> glucose [in] => glucose [out]
Expected taxonomic range: Viridiplantae
Evidence in the reference record: experimental
References: PMID 16661543, 17080591, 20696445, 14996213, 23393426, 16640603, 16980562

Summary (from the reference record of this pathway):
General Background Sucrose is an important disaccharide in plants and plays a major role in moving carbon through the plant via the phloem from "source" tissues such as photosynthesizing leaves to "sink" tissues such as roots [PMID 23393426]. In the light, triose phosphate, the product of photosynthetic carbon fixation, is transported from the chloroplast into the cytoplasm where it is transformed to hexose phosphate by enzymes of the gluconeogenesis pathway. These hexoses are then used in sucrose biosynthesis. However, as shown in this pathway, sucrose is also produced from the degradation of starch reserves using maltose and β-D-glucopyranose exported from the chloroplast [PMID 23393426]. About This Pathway During starch breakdown in the chloroplast, maltose and β-D-glucopyranose are liberated through a cascade of different enzymatic reactions. maltose can then be transported to the cytosol via MEX1 while β-D-glucopyranose can be transported by pGlcT. In the cytosol, the maltose is used by DPE2 to attach glucosyl units to the poorly defined class of compounds referred to as Soluble HeteroGlycans (SHG). This liberates one glucose directly, but PHS2 can also liberate the deposited glucose from SHG in the form of α-D-glucopyranose 1-phosphate [PMID 16980562, 23393426, 16640603]. This can then be used in a series of reactions shared with the other sucrose biosynthesis pathway. Namely, α-D-glucopyranose 1-phosphate can be converted to UDP-α-D-glucose and then sucrose via a sucrose 6F-phosphate intermediate. Meanwhile, the β-D-glucopyranose derived from starch degradation can be converted to β-D-glucose 6-phosphate vias the activity of cytosolic hexokinase. This product can also then be funneled toward the production of α-D-glucopyranose 1-phosphate via the activity of a phosphoglucomutase. There is another enzyme that can form sucrose - EC 2.4.1.13, sucrose synthase. However, the name of this latter enzyme is misleading, since it has been shown that under most physiological conditions it catalyzes a sucrose cleavage reaction, and is thus involved in sucrose degradation (see sucrose degradation II (sucrose synthase)).

Reaction steps:
1. a plant soluble heteroglycan + maltose <=> a plant soluble heteroglycan + D-glucopyranose (EC 2.4.1.25; RXN-14354)
   enzyme: 4-alpha-glucanotransferase, encoded by Zm00040ab236700, Zm00040ab264150, Zm00040ab349260, Zm00040ab351420
2. D-glucopyranose + ATP => D-glucopyranose 6-phosphate + ADP + H+ (EC 2.7.1.1, 2.7.1.2; GLUCOKIN-RXN)
   enzyme: hexokinase, encoded by Zm00040ab081810, Zm00040ab120230, Zm00040ab128900, Zm00040ab151490, Zm00040ab163910, Zm00040ab164850, Zm00040ab301820, Zm00040ab303490, Zm00040ab312560, Zm00040ab376870, Zm00040ab386880, Zm00040ab407170, Zm00040ab454700
3. D-glucopyranose 6-phosphate <=> α-D-glucopyranose 1-phosphate (EC 5.4.2.2; PHOSPHOGLUCMUT-RXN)
   enzyme: phosphoglucomutase (alpha-D-glucose-1,6-bisphosphate-dependent), encoded by Zm00040ab039610, Zm00040ab058320, Zm00040ab170240, Zm00040ab230900, Zm00040ab292300, Zm00040ab292340, Zm00040ab326030, Zm00040ab329020, Zm00040ab349330
4. a plant soluble heteroglycan + phosphate => a plant soluble heteroglycan + α-D-glucopyranose 1-phosphate (EC 2.4.1.1; RXN-14353)
   enzyme: glycogen phosphorylase, encoded by Zm00040ab061360, Zm00040ab084320, Zm00040ab157780
   follows step 1
5. α-D-glucopyranose 1-phosphate + UTP + H+ <=> UDP-α-D-glucose + diphosphate (EC 2.7.7.64, 2.7.7.9; GLUC1PURIDYLTRANS-RXN)
   enzyme: UTP-monosaccharide-1-phosphate uridylyltransferase, encoded by Zm00040ab230480, Zm00040ab241790, Zm00040ab290460, Zm00040ab303740, Zm00040ab381910
   follows step 3
6. α-D-glucose 6-phosphate <=> β-D-fructofuranose 6-phosphate (EC 5.3.1.9; PGLUCISOM-RXN)
   enzyme: glucose-6-phosphate isomerase, encoded by Zm00040ab062720, Zm00040ab108240, Zm00040ab336060, Zm00040ab422240
   follows step 2
7. UDP-α-D-glucose + β-D-fructofuranose 6-phosphate => sucrose 6F-phosphate + UDP + H+ (EC 2.4.1.14; SUCROSE-PHOSPHATE-SYNTHASE-RXN)
   enzyme: sucrose-phosphate synthase, encoded by Zm00040ab062290, Zm00040ab103190, Zm00040ab153520, Zm00040ab178890, Zm00040ab189040, Zm00040ab250050, Zm00040ab293080, Zm00040ab307740, Zm00040ab388170, Zm00040ab411350
   follows step 5
8. sucrose 6F-phosphate + H2O => sucrose + phosphate (EC 3.1.3.24; SUCROSE-PHOSPHATASE-RXN)
   enzyme: sucrose-phosphate phosphatase, encoded by Zm00040ab374170, Zm00040ab445120

Genes (50): Zm00040ab236700, Zm00040ab264150, Zm00040ab349260, Zm00040ab351420, Zm00040ab081810, Zm00040ab120230, Zm00040ab128900, Zm00040ab151490, Zm00040ab163910, Zm00040ab164850, Zm00040ab301820, Zm00040ab303490, Zm00040ab312560, Zm00040ab376870, Zm00040ab386880, Zm00040ab407170, Zm00040ab454700, Zm00040ab039610, Zm00040ab058320, Zm00040ab170240, Zm00040ab230900, Zm00040ab292300, Zm00040ab292340, Zm00040ab326030, Zm00040ab329020, Zm00040ab349330, Zm00040ab061360, Zm00040ab084320, Zm00040ab157780, Zm00040ab230480, Zm00040ab241790, Zm00040ab290460, Zm00040ab303740, Zm00040ab381910, Zm00040ab062720, Zm00040ab108240, Zm00040ab336060, Zm00040ab422240, Zm00040ab062290, Zm00040ab103190, Zm00040ab153520, Zm00040ab178890, Zm00040ab189040, Zm00040ab250050, Zm00040ab293080, Zm00040ab307740, Zm00040ab388170, Zm00040ab411350, Zm00040ab374170, Zm00040ab445120
